Organism: Lacimicrobium alkaliphilum YelD216, genome GCF_001466725.1 (Gammaproteobacteria); 8 of 9 orthologous groups of one pathway present.

- SecA, Preprotein translocase subunit SecA (COG0653): AT746_RS16205 (WP_062482396.1, 898 aa)
- SecB, Preprotein translocase subunit SecB (COG1952): AT746_RS18055 (WP_062483300.1, 173 aa)
- SecE, Preprotein translocase subunit SecE (COG0690): AT746_RS02615 (WP_062483891.1, 125 aa)
- SecG, Protein translocase subunit SecG (COG1314): AT746_RS06535 (WP_062478054.1, 112 aa)
- SecY, Preprotein translocase subunit SecY (COG0201): AT746_RS02510 (WP_062475991.1, 439 aa)
- Srp, Signal recognition particle GTPase Srp/Ffh (COG0541): AT746_RS06350 (WP_062477968.1, 460 aa)
- FtsY, Signal recognition particle GTPase FtsY (COG0552): AT746_RS02250 (WP_062475866.1, 411 aa)
- YidC, Membrane protein insertase Oxa1/YidC/SpoIIIJ (COG0706): AT746_RS19035 (WP_062483630.1, 545 aa)
Not found in this genome: Oxa1 (COG1422)

Pathway or system: Sec pathway.
